matairesinol biosynthesis

Organism: Anacardium occidentale
Source: CashewCyc enzyme list, placed on PMN pathways by enzyme name (computationally predicted pathway/genome database)

Steps:
1. 2 coniferyl alcohol + hydrogen peroxide => 2 coniferyl alcohol radical + 2 H2O (EC 1.11.1.7; RXN-17352)
   no enzyme is linked to this step in the database
2. 4 coniferyl alcohol + dioxygen => 4 coniferyl alcohol radical + 2 H2O (EC 1.10.3.2; RXN-17351)
   no enzyme is linked to this step in the database
3. 2 coniferyl alcohol radical => (+)-pinoresinol (EC 1.10.3.-; RXN-8677)
   enzyme: (+)-pinoresinol-forming dirigent protein, encoded by Anaoc.0004s2151, Anaoc.0004s2150
   follows step 1
4. H+ + (+)-pinoresinol + NADPH => (+)-lariciresinol + NADP+ (EC 1.23.1.1; RXN-8678)
   enzyme: (+)-pinoresinol reductase, encoded by Anaoc.0656s0013, Anaoc.0014s1052, Anaoc.0014s1061, Anaoc.0014s1063, Anaoc.0006s0222
5. (+)-lariciresinol + NADPH + H+ => (-)-secoisolariciresinol + NADP+ (EC 1.23.1.2; RXN-8679)
   enzyme: (+)-lariciresinol reductase, encoded by Anaoc.0656s0013, Anaoc.0006s0222
   enzyme: (-)-lariciresinol reductase, encoded by Anaoc.0014s1052, Anaoc.0014s1061, Anaoc.0014s1063
6. (-)-secoisolariciresinol + NAD+ => H+ + (3R,4R)-3,4-bis(4-hydroxy-3-methoxybenzyl)tetrahydro-2-furanol + NADH (EC 1.1.1; RXN-8680)
   enzyme: (-)-secoisolariciresinol dehydrogenase, encoded by Anaoc.0296s0001, Anaoc.0001s1622, Anaoc.0001s1618, Anaoc.0001s1623, Anaoc.0001s1619, Anaoc.0001s1620, Anaoc.0001s1621
7. (3R,4R)-3,4-bis(4-hydroxy-3-methoxybenzyl)tetrahydro-2-furanol + NAD+ => H+ + (-)-matairesinol + NADH (EC 1.1.1.-; RXN-8681)
   enzyme: (-)-lactol dehydrogenase, encoded by Anaoc.0296s0001, Anaoc.0001s1622, Anaoc.0001s1618, Anaoc.0001s1623, Anaoc.0001s1619, Anaoc.0001s1620, Anaoc.0001s1621
8. 2 coniferyl alcohol radical => (-)-pinoresinol (RXN-17353)
   no enzyme is linked to this step in the database
   follows step 2, 1
9. (-)-pinoresinol + NADPH + H+ => (-)-lariciresinol + NADP+ (EC 1.23.1.3; RXN-8683)
   enzyme: (+)-pinoresinol reductase, encoded by Anaoc.0656s0013, Anaoc.0014s1052, Anaoc.0014s1061, Anaoc.0014s1063, Anaoc.0006s0222
10. (-)-lariciresinol + NADPH + H+ => (+)-secoisolariciresinol + NADP+ (EC 1.23.1.4; RXN-8684)
   enzyme: (+)-lariciresinol reductase, encoded by Anaoc.0656s0013, Anaoc.0006s0222
   enzyme: (-)-lariciresinol reductase, encoded by Anaoc.0014s1052, Anaoc.0014s1061, Anaoc.0014s1063

Genes (14): Anaoc.0004s2151, Anaoc.0004s2150, Anaoc.0656s0013, Anaoc.0014s1052, Anaoc.0014s1061, Anaoc.0014s1063, Anaoc.0006s0222, Anaoc.0296s0001, Anaoc.0001s1622, Anaoc.0001s1618, Anaoc.0001s1623, Anaoc.0001s1619, Anaoc.0001s1620, Anaoc.0001s1621

Identifier: PWY-5466
Pathway class: Lignan Biosynthesis
Linked pathways: (+)-pinoresinol -> sesamin biosynthesis; coniferyl alcohol -> phenylpropanoid biosynthesis
Evidence in the reference record: computational

Summary (from the reference record of this pathway):
General background: Lignans are a group of dimeric and/or oligomeric plant natural compounds of phenylpropanoid origin. They represent a structurally highly diverse compound class that is characterized by a 8,8'-linkage found in the C6-C3 dimers of coniferyl alcohol or other cinnamoyl alcohols although other interunit linkages (e.g. 8-5', 8-O-4) may also occur. Lignans and lignins are biosynthesized in two major branches which descend from the phenylpropanoid pathway. During the conquest of land this pathway has been substantially advanced with consequences for derivative biosyntheses such as for lignins/lignans, hydrolyzable and condensed tannins and flavonoids. Lignans are widespread among the plant kingdom but have not been found in aquatic plants such as algae indicating their crucial contribution to adaptation and fitness of terrestrial plants [PMID 11423139]. The structural biopolymers lignins and lignans accomplish different tasks in plants, lignins are involved in structural support and lignans have been attributed to protection and defense as their primary physiological functions. Taken together lignins and lignans count for about 30% of carbon in vascular plants. Beside their recognized functions as defense compounds in plants some lignans have attracted the attention of scientists because of their application in medicine and human health. Lignans possess most effective health protective and curative properties and have been employed as antioxidants [PMID 14995053], anti-carcinogenic agents [PMID 10800470] [PMID 16311631] and phytoestrogens [PMID 15377220]. Lignans can be subdivided into several structural subfamilies. The matairesinol pathway is an excellent example for a pathway that not only contains several types of lignans but also gives rise to other lignan subfamilies. (+)-pinoresinol (a furofuran) is sequentially converted to (+)-lariciresinol (a benzylaryltetrahydrofuran), (-)-secoisolariciresinol (a dibenzylbutane) and (-)-matairesinol (a dibenzylbutyrolactone) which is an intermediate in the biosynthetic route towards podophyllotoxin (an aryltetrahydronaphthalene) (compare 6-methoxypodophyllotoxin biosynthesis). About the pathway: Most lignans are optically active which results from the stereo-specific linkage that builds the various dimers. The unique protein that mediates the regio- and stereospecificity of bimolecular phenoxy radical coupling to generate oligomeric lignans and polymeric lignins has been identified and characterized [PMID 8994027]. It could be demonstrated that this protein forms a multigene family in plants [PMID 12359517] which are not limited to the formation of lignans but has been found to be involved in other biosyntheses of various phenolics employing corresponding radicals. The protein named 'dirigent protein' (DP) does not express any catalytic activity and serves only to bind and orientate the coniferyl alcohol-derived free radicals [PMID 10859176] [PMID 16023845]. The first step of the biosynthesis therefore includes two proteins, one enzyme which may be a unspecific oxidase and/or laccase and the dirigent protein mediating the radical-radical coupling with two coniferyl alcohol radical substrates [PMID 12135368] [PMID 14992596]. Two distinct enzyme classes of (+)-pinoresinol/(+)-lariciresinol reductase (PLR) have been identified that catalyze the second step in the matairesinol biosynthesis. Those enzymes are bifunctional and catalyze the enantioselective reduction of (+)-pinoresinol and (+)-lariciresinol towards (-)-secoisolaricinol as discovered in Forsythia [PMID 8910615] - left branch of the pathway- or engenders the formation of the opposite enantiomer (+)-secoisolariciresinol from (-)-pinoresinol and (-)-lariciresinol intermediates as demonstrated in western red cedar [PMID 9872995] - right branch of the pathway. Those enantiospecific enzymes have also been found in different species of the same genus [PMID 15949826]. Another bifunctional enzyme, i.e. (-)-secoisolariciresinol dehydrogenase (SDH) affords the formation of (-)-matairesinol [PMID 2037574] via the stable intermediate (-)-lactol [PMID 11278426]. The reaction mechanism was investigated in detail by means of the crystallized protein and it was shown that a catalytic triad with a strictly conserved tyrosine residue [PMID 15653677] was essential for catalytic activity [PMID 16493463].
